Organism: Allopusillimonas soli. Proteins placed by automatic annotation (unreviewed entries).

Member: chorismate lyase (EC 4.1.3.40). Genes: ubiC (H0A68_07005, A0A853FF19)
  chorismate = 4-hydroxybenzoate + pyruvate [RHEA:16505]
Member: 4-hydroxybenzoate polyprenyltransferase (EC 2.5.1.39). Genes: ubiA (H0A68_10655, A0A853FB60)
  all-trans-octaprenyl diphosphate + 4-hydroxybenzoate = 4-hydroxy-3-(all-trans-octaprenyl)benzoate + diphosphate [RHEA:27782]
Member: 2-methoxy-6-polyprenyl-1,4-benzoquinol methylase (EC 2.1.1.201); demethylmenaquinone methyltransferase (EC 2.1.1.163). Genes: ubiE (H0A68_11980, A0A853FA71)
  a 2-methoxy-6-(all-trans-polyprenyl)benzene-1,4-diol + S-adenosyl-L-methionine = a 5-methoxy-2-methyl-3-(all-trans-polyprenyl)benzene-1,4-diol + S-adenosyl-L-homocysteine + H(+) [RHEA:28286]
  a 2-demethylmenaquinol + S-adenosyl-L-methionine = a menaquinol + S-adenosyl-L-homocysteine + H(+) [RHEA:42640]
Member: 4-hydroxy-3-polyprenylbenzoate decarboxylase (EC 4.1.1.98). Genes: ubiD (H0A68_16515, A0A853FFP5)
  a 4-hydroxy-3-(all-trans-polyprenyl)benzoate + H(+) = a 2-(all-trans-polyprenyl)phenol + CO2 [RHEA:41680]
Member: 3-demethylubiquinol 3-O-methyltransferase (EC 2.1.1.64); 2-polyprenyl-6-hydroxyphenol methylase (EC 2.1.1.222). Genes: ubiG (H0A68_00335, A0A853F5R5)
  a 3-demethylubiquinol + S-adenosyl-L-methionine = a ubiquinol + S-adenosyl-L-homocysteine + H(+) [RHEA:44380]
  a 3-(all-trans-polyprenyl)benzene-1,2-diol + S-adenosyl-L-methionine = a 2-methoxy-6-(all-trans-polyprenyl)phenol + S-adenosyl-L-homocysteine + H(+) [RHEA:31411]
Member: 3-demethoxyubiquinol 3-hydroxylase (EC 1.14.99.60). Genes: coq7 (H0A68_02530, A0A853F5E0)
  a 5-methoxy-2-methyl-3-(all-trans-polyprenyl)benzene-1,4-diol + AH2 + O2 = a 3-demethylubiquinol + A + H2O [RHEA:50908]
Other members. Genes: H0A68_02075 (A0A853F569), ubiK (H0A68_08335, A0A853FAB8), ubiJ (H0A68_11990, A0A853FCD5), ubiB (H0A68_11995, A0A853FCY4), H0A68_14555 (A0A853FJJ3)

Pathway: ubiquinone biosynthesis (cofactor biosynthesis) in Allopusillimonas soli.
